Organism: Psychrobacillus vulpis. Proteins placed by automatic annotation (unreviewed entries).

Sub-pathway: L-valine from pyruvate
Step 1 of 4: acetolactate synthase (EC 2.2.1.6). Genes: ilvB (FG384_18055, A0A544TIW0), ilvN (FG384_18060, A0A544TIX9)
  2 pyruvate + H(+) = (2S)-2-acetolactate + CO2 [RHEA:25249]
Step 2 of 4: ketol-acid reductoisomerase (NADP(+)) (EC 1.1.1.86); ketol-acid reductoisomerase [NAD(P)(+)] (EC 1.1.1.383). Genes: ilvC (FG384_18065, A0A544TIW4)
  (2R)-2,3-dihydroxy-3-methylbutanoate + NADP(+) = (2S)-2-acetolactate + NADPH + H(+) [RHEA:22068]
  (2R,3R)-2,3-dihydroxy-3-methylpentanoate + NADP(+) = (S)-2-ethyl-2-hydroxy-3-oxobutanoate + NADPH + H(+) [RHEA:13493]
Step 3 of 4: dihydroxy-acid dehydratase (EC 4.2.1.9). Genes: ilvD (FG384_18050, A0A544TIV8)
  (2R,3R)-2,3-dihydroxy-3-methylpentanoate = (S)-3-methyl-2-oxopentanoate + H2O [RHEA:27694]
  (2R)-2,3-dihydroxy-3-methylbutanoate = 3-methyl-2-oxobutanoate + H2O [RHEA:24809]
Step 4 of 4: branched-chain-amino-acid transaminase (EC 2.6.1.42). Genes: FG384_03680 (A0A544TV49)
  L-valine + 2-oxoglutarate = 3-methyl-2-oxobutanoate + L-glutamate [RHEA:24813]
  L-leucine + 2-oxoglutarate = 4-methyl-2-oxopentanoate + L-glutamate [RHEA:18321]
  L-isoleucine + 2-oxoglutarate = (S)-3-methyl-2-oxopentanoate + L-glutamate [RHEA:24801]

Pathway: L-valine biosynthesis (amino-acid biosynthesis) in Psychrobacillus vulpis.
